Protoporphyrin-IX biosynthesis in Actinomadura macrotermitis

Class: Porphyrin-containing compound metabolism. Proteins placed by automatic annotation (unreviewed entries).

Sub-pathway: 5-aminolevulinate from L-glutamyl-tRNA(Glu)
Step 1 of 2: glutamyl-tRNA reductase (EC 1.2.1.70). Genes: hemA_2 (ACRB68_40910, A0A7K0BXU9)
  (S)-4-amino-5-oxopentanoate + tRNA(Glu) + NADP(+) = L-glutamyl-tRNA(Glu) + NADPH + H(+) [RHEA:12344]
Step 2 of 2: glutamate-1-semialdehyde 2,1-aminomutase (EC 5.4.3.8). Genes: hemL (ACRB68_40970, A0A7K0BXV7)
  (S)-4-amino-5-oxopentanoate = 5-aminolevulinate [RHEA:14265]

Sub-pathway: 5-aminolevulinate from glycine
Step 1 of 1: 5-aminolevulinate synthase (EC 2.3.1.37). Genes: hemA_1 (ACRB68_31230, A0A7K0BV29)
  succinyl-CoA + glycine + H(+) = 5-aminolevulinate + CO2 + CoA [RHEA:12921]

Sub-pathway: coproporphyrinogen-III from 5-aminolevulinate
Step 1 of 4: porphobilinogen synthase (EC 4.2.1.24). Genes: hemB (ACRB68_40940, A0A7K0BZD8)
  2 5-aminolevulinate = porphobilinogen + 2 H2O + H(+) [RHEA:24064]
Step 4 of 4: uroporphyrinogen decarboxylase (EC 4.1.1.37). Genes: hemE (ACRB68_60550, A0A7K0C3F7)
  uroporphyrinogen III + 4 H(+) = coproporphyrinogen III + 4 CO2 [RHEA:19865]
